A KEGG organism pathway
Organism: Streptomyces glaucescens (Prokaryotes > Bacteria > Actinomycetota > Streptomyces)
Genes are placed on KEGG's reference pathway by orthology. The organism may not use every step.

Reaction sequence 1:
1) Pimeloyl-[acyl-carrier protein] => 8-Amino-7-oxononanoate. Pimeloyl-[acyl-carrier protein] + L-Alanine <=> 8-Amino-7-oxononanoate + Acyl-carrier protein + CO2 (R10124, EC 2.3.1.47). Catalysed by 8-amino-7-oxononanoate synthase: SGLAU_04995.
2) New starting compound: Pimeloyl-CoA => 8-Amino-7-oxononanoate. Pimeloyl-CoA + L-Alanine <=> 8-Amino-7-oxononanoate + CoA + CO2 (R03210, EC 2.3.1.47). Catalysed by 8-amino-7-oxononanoate synthase: SGLAU_04995.
3) 8-Amino-7-oxononanoate => 7,8-Diaminononanoate. S-Adenosyl-L-methionine + 8-Amino-7-oxononanoate <=> S-Adenosyl-4-methylthio-2-oxobutanoate + 7,8-Diaminononanoate (R03231, EC 2.6.1.62). Catalysed by adenosylmethionine---8-amino-7-oxononanoate aminotransferase: bioA (SGLAU_05005).
4) 7,8-Diaminononanoate => Dethiobiotin. ATP + 7,8-Diaminononanoate + CO2 <=> ADP + Orthophosphate + Dethiobiotin (R03182, EC 6.3.3.3). Catalysed by dethiobiotin synthetase: bioD (SGLAU_05010).
5) Dethiobiotin => Biotin. Dethiobiotin + Sulfur donor + 2 S-Adenosyl-L-methionine + 2 e- + 2 H+ <=> Biotin + 2 L-Methionine + 2 5'-Deoxyadenosine (R01078, EC 2.8.1.6). Catalysed by biotin synthase: bioB (SGLAU_05000).

Further reactions:
  Malonyl-[acp] methyl ester => 3-Ketoglutaryl-[acp] methyl ester. Malonyl-[acp] methyl ester + Malonyl-[acyl-carrier protein] <=> 3-Ketoglutaryl-[acp] methyl ester + CO2 + Acyl-carrier protein (R10115, EC 2.3.1.179). Catalysed by 3-oxoacyl-[acyl-carrier-protein] synthase II: fabF (SGLAU_10980).
  3-Ketoglutaryl-[acp] methyl ester => 3-Hydroxyglutaryl-[acp] methyl ester. 3-Ketoglutaryl-[acp] methyl ester + NADPH + H+ <=> 3-Hydroxyglutaryl-[acp] methyl ester + NADP+ (R10116, EC 1.1.1.100). Catalysed by 3-oxoacyl-[acyl-carrier protein] reductase: fabG1 (SGLAU_08045), SGLAU_08140, SGLAU_05370, SGLAU_28940, SGLAU_28965, SGLAU_25470, SGLAU_05155, SGLAU_26835.
  Glutaryl-[acp] methyl ester => 3-Ketopimeloyl-[acp] methyl ester. Glutaryl-[acp] methyl ester + Malonyl-[acyl-carrier protein] <=> 3-Ketopimeloyl-[acp] methyl ester + CO2 + Acyl-carrier protein (R10119, EC 2.3.1.179). Catalysed by 3-oxoacyl-[acyl-carrier-protein] synthase II: fabF.
  3-Ketopimeloyl-[acp] methyl ester => 3-Hydroxypimeloyl-[acp] methyl ester. 3-Ketopimeloyl-[acp] methyl ester + NADPH + H+ <=> 3-Hydroxypimeloyl-[acp] methyl ester + NADP+ (R10120, EC 1.1.1.100). Catalysed by 3-oxoacyl-[acyl-carrier protein] reductase: fabG1, SGLAU_08140, SGLAU_05370, SGLAU_28940, SGLAU_28965, SGLAU_25470, SGLAU_05155, SGLAU_26835.
  8-Amino-7-(carboxyamino)nonanoate => Dethiobiotin. 8-Amino-7-(carboxyamino)nonanoate + ATP <=> Dethiobiotin + ADP + Orthophosphate (R12934, EC 6.3.3.3). Catalysed by dethiobiotin synthetase: bioD.
  Biotin => Biotinyl-5'-AMP. ATP + Biotin <=> Diphosphate + Biotinyl-5'-AMP (R01074, EC 6.3.4.15). Catalysed by BirA family transcriptional regulator, biotin operon repressor / biotin---[acetyl-CoA-carboxylase] ligase: SGLAU_21240.
  Biotinyl-5'-AMP => Holo-[carboxylase]. Biotinyl-5'-AMP + Apo-[carboxylase] <=> AMP + Holo-[carboxylase] (R05145, EC 6.3.4.15). Catalysed by BirA family transcriptional regulator, biotin operon repressor / biotin---[acetyl-CoA-carboxylase] ligase: SGLAU_21240.

Name of this pathway: Biotin metabolism - Streptomyces glaucescens
KEGG pathway sgu00780
Class: Metabolism > Metabolism of cofactors and vitamins

Modules complete in this genome:
  Biotin biosynthesis, pimeloyl-ACP/CoA => biotin (M00123)
